# Amino sugar and nucleotide sugar metabolism - Actinotignum urinale
KEGG pathway auu00520
Organism: Actinotignum urinale (Prokaryotes > Bacteria > Actinomycetota > Actinotignum)
Projected from a reference pathway through KEGG orthologs, so not all of it need apply to this organism.
Only part of this genome's gene assignments is listed here.
Class: Metabolism > Glycan biosynthesis and metabolism

UDP-MurNAc biosynthesis, Fru-6P => UDP-MurNAc (module M00995, complete in this genome)
(1) D-Fructose 6-phosphate => D-Glucosamine 6-phosphate. L-Glutamine + D-Fructose 6-phosphate <=> L-Glutamate + D-Glucosamine 6-phosphate (R00768, EC 2.6.1.16). Catalysed by glutamine---fructose-6-phosphate transaminase (isomerizing): glmS (CJ184_002355).
(2) D-Glucosamine 6-phosphate <=> alpha-D-Glucosamine 1-phosphate. alpha-D-Glucosamine 1-phosphate <=> D-Glucosamine 6-phosphate (R02060, EC 5.4.2.10). Catalysed by phosphoglucosamine mutase: glmM (CJ184_004960).
(3) alpha-D-Glucosamine 1-phosphate => N-Acetyl-alpha-D-glucosamine 1-phosphate. Acetyl-CoA + alpha-D-Glucosamine 1-phosphate <=> CoA + N-Acetyl-alpha-D-glucosamine 1-phosphate (R05332, EC 2.3.1.157). Catalysed by bifunctional UDP-N-acetylglucosamine pyrophosphorylase / glucosamine-1-phosphate N-acetyltransferase: CJ184_004245.
(4) N-Acetyl-alpha-D-glucosamine 1-phosphate => UDP-N-acetyl-alpha-D-glucosamine. UTP + N-Acetyl-alpha-D-glucosamine 1-phosphate <=> Diphosphate + UDP-N-acetyl-alpha-D-glucosamine (R00416, EC 2.7.7.23). Catalysed by bifunctional UDP-N-acetylglucosamine pyrophosphorylase / glucosamine-1-phosphate N-acetyltransferase: CJ184_004245.
(5) UDP-N-acetyl-alpha-D-glucosamine => UDP-N-acetyl-3-(1-carboxyvinyl)-D-glucosamine. Phosphoenolpyruvate + UDP-N-acetyl-alpha-D-glucosamine <=> UDP-N-acetyl-3-(1-carboxyvinyl)-D-glucosamine + Orthophosphate (R00660, EC 2.5.1.7). Catalysed by UDP-N-acetylglucosamine 1-carboxyvinyltransferase: murA (CJ184_006045).
(6) UDP-N-acetyl-3-(1-carboxyvinyl)-D-glucosamine => UDP-N-acetylmuramate. UDP-N-acetylmuramate + NAD+ <=> UDP-N-acetyl-3-(1-carboxyvinyl)-D-glucosamine + NADH + H+ (R03191, EC 1.3.1.98). Catalysed by UDP-N-acetylmuramate dehydrogenase: CJ184_004690. Alternatively: UDP-N-acetylmuramate + NADP+ <=> UDP-N-acetyl-3-(1-carboxyvinyl)-D-glucosamine + NADPH + H+ (R03192, EC 1.3.1.98). Catalysed by UDP-N-acetylmuramate dehydrogenase: CJ184_004690.

UDP-Glc biosynthesis, Glc => UDP-Glc (module M00549, partly present)
(1) alpha-D-Glucose => alpha-D-Glucose 6-phosphate. ATP + alpha-D-Glucose <=> ADP + alpha-D-Glucose 6-phosphate (R01786, EC 2.7.1.2). Catalysed by glucokinase: CJ184_002265, CJ184_002570. Alternatively: Polyphosphate + alpha-D-Glucose <=> Polyphosphate + alpha-D-Glucose 6-phosphate (R02189, EC 2.7.1.63). Catalysed by polyphosphate glucokinase: CJ184_004925.
(2) alpha-D-Glucose 6-phosphate <=> D-Glucose 1-phosphate. D-Glucose 1-phosphate <=> alpha-D-Glucose 6-phosphate (R00959, EC 5.4.2.2). Catalysed by phosphoglucomutase: pgm (CJ184_002475).
(3) D-Glucose 1-phosphate <=> UDP-glucose. Reaction R00289.

GDP-Man biosynthesis, Fru-6P => GDP-Man (module M01000, partly present)
(1) D-Fructose 6-phosphate <=> D-Mannose 6-phosphate. D-Mannose 6-phosphate <=> D-Fructose 6-phosphate (R00772, EC 5.3.1.8). Catalysed by mannose-6-phosphate isomerase: manA (CJ184_004020); mannose-1-phosphate guanylyltransferase / mannose-6-phosphate isomerase: CJ184_005350.
(2) D-Mannose 6-phosphate <=> D-Mannose 1-phosphate. Reaction R01818.
(3) D-Mannose 1-phosphate <=> GDP-mannose. GTP + D-Mannose 1-phosphate <=> Diphosphate + GDP-mannose (R00885, EC 2.7.7.13). Catalysed by mannose-1-phosphate guanylyltransferase / mannose-6-phosphate isomerase: CJ184_005350.

Further reactions
- D-Glucosamine 6-phosphate => D-Fructose 6-phosphate. D-Glucosamine 6-phosphate + H2O <=> D-Fructose 6-phosphate + Ammonia (R00765, EC 3.5.99.6). Catalysed by glucosamine-6-phosphate deaminase: CJ184_002580.
- N-Acetyl-D-mannosamine 6-phosphate <=> N-Acetyl-D-glucosamine 6-phosphate. N-Acetyl-D-glucosamine 6-phosphate <=> N-Acetyl-D-mannosamine 6-phosphate (R02087, EC 5.1.3.9). Catalysed by N-acylglucosamine-6-phosphate 2-epimerase: CJ184_002575.
- N-Acetyl-D-glucosamine 6-phosphate => D-Glucosamine 6-phosphate. N-Acetyl-D-glucosamine 6-phosphate + H2O <=> D-Glucosamine 6-phosphate + Acetate (R02059, EC 3.5.1.25). Catalysed by N-acetylglucosamine-6-phosphate deacetylase: CJ184_001655, CJ184_002585.
- alpha-D-Glucose 6-phosphate <=> beta-D-Fructose 6-phosphate (R02740, EC 5.3.1.9). Catalysed by glucose-6-phosphate isomerase: pgi (CJ184_005165).
- alpha-D-Glucose 6-phosphate <=> D-Fructose 6-phosphate (R13199, EC 5.3.1.9). Catalysed by glucose-6-phosphate isomerase: pgi.
- D-Glucose 1-phosphate <=> ADP-glucose. ATP + D-Glucose 1-phosphate <=> Diphosphate + ADP-glucose (R00948, EC 2.7.7.27). Catalysed by glucose-1-phosphate adenylyltransferase: glgC (CJ184_007325).
- D-Glucose 1-phosphate => dTDP-glucose. dTTP + D-Glucose 1-phosphate <=> Diphosphate + dTDP-glucose (R02328, EC 2.7.7.24). Catalysed by glucose-1-phosphate thymidylyltransferase: rfbA (CJ184_004615).
- D-Fructose => D-Fructose 6-phosphate. ATP + D-Fructose <=> ADP + D-Fructose 6-phosphate (R00760, EC 2.7.1.4). Catalysed by fructokinase: CJ184_000765.

Modules complete in this genome
- UDP-GlcNAc biosynthesis, prokaryotes, Fru-6P => UDP-GlcNAc (M00909)
- UDP-MurNAc biosynthesis, Fru-6P => UDP-MurNAc (M00995)
